7,8-dihydroneopterin triphosphate biosynthesis in Kribbella pittospori

Class: Cofactor biosynthesis. Proteins placed by automatic annotation (unreviewed entries).

Sub-pathway: 7,8-dihydroneopterin triphosphate from GTP
Step 1 of 1: GTP cyclohydrolase I (EC 3.5.4.16). Genes: folE (E0H73_23255, A0A4R0KGE5), folE (E0H73_02535, A0A4R0KZV8)
  GTP + H2O = 7,8-dihydroneopterin 3'-triphosphate + formate + H(+) [RHEA:17473]
